Organism: Monosporascus ibericus. Proteins placed by automatic annotation (unreviewed entries).

Sub-pathway: isopentenyl diphosphate from (R)-mevalonate
Step 1 of 3: mevalonate kinase (EC 2.7.1.36). Genes: DL764_008008 (A0A4Q4T0V6)
  (R)-mevalonate + ATP = (R)-5-phosphomevalonate + ADP + H(+) [RHEA:17065]
Step 2 of 3: phosphomevalonate kinase (EC 2.7.4.2). Genes: DL764_003795 (A0A4Q4TF49)
  (R)-5-phosphomevalonate + ATP = (R)-5-diphosphomevalonate + ADP [RHEA:16341]
Step 3 of 3: diphosphomevalonate decarboxylase (EC 4.1.1.33). Genes: DL764_008926 (A0A4Q4SZ14)
  (R)-5-diphosphomevalonate + ATP = isopentenyl diphosphate + ADP + CO2 + phosphate [RHEA:23732]

Not placed at a step:
Member: adenine phosphoribosyltransferase (EC 2.4.2.7). Genes: DL764_004945 (A0A4Q4TAR8)
  AMP + diphosphate = 5-phospho-alpha-D-ribose 1-diphosphate + adenine [RHEA:16609]

Pathway: isopentenyl diphosphate biosynthesis via mevalonate pathway (isoprenoid biosynthesis) in Monosporascus ibericus.
